mRNA surveillance pathway - Halorhabdus utahensis
KEGG pathway hut03015
Organism: Halorhabdus utahensis (Prokaryotes > Archaea > Methanobacteriota > Halorhabdus)
The steps and any description are KEGG's general ones. This genome's genes are matched to them by orthology.
Only part of this genome's gene assignments is listed here.
Class: Genetic Information Processing > Translation

[Genes]
Huta_2010: peptide chain release factor subunit 1 [K03265]
Huta_2924: protein pelota [K06965]
